Pathway: Other glycan degradation - Prevotella scopos
KEGG pathway pscj00511
Organism: Prevotella scopos (Prokaryotes > Bacteria > Bacteroidota > Prevotella)
Projected from a reference pathway through KEGG orthologs, so not all of it need apply to this organism.
Only part of this genome's gene assignments is listed here.
Class: Metabolism > Glycan biosynthesis and metabolism

[Genes]
* J4856_01160: exo-alpha-sialidase [K01186; EC 3.2.1.18]
* J4856_05035: discoidin domain-containing protein [K01190; EC 3.2.1.23]
* J4856_10405: DUF4981 domain-containing protein [K01190; EC 3.2.1.23]
* J4856_11685: DUF4982 domain-containing protein [K01190; EC 3.2.1.23]
* J4856_01180: alpha-L-fucosidase [K01206; EC 3.2.1.51]
* J4856_10965: alpha-L-fucosidase [K01206; EC 3.2.1.51]
* J4856_00440: family 20 glycosylhydrolase [K12373; EC 3.2.1.52]
* J4856_04090: beta-N-acetylhexosaminidase [K12373; EC 3.2.1.52]
* J4856_07585: family 20 glycosylhydrolase [K12373; EC 3.2.1.52]
